Sphingolipid metabolism in Mus pahari
Subsystem of 10093 (GEMsforTrophicLevels), a genome-scale metabolic model of Mus pahari. It holds 129 reactions and 130 genes.

1. HMR_0738, EC 2.3.1.50
   H+ + palmitoyl-CoA + serine => 3-dehydrosphinganine + CO2 + CoA  (cytosol)
   Genes: Sptlc1 [MGP_PahariEiJ_G0019593] and Sptlc3 [MGP_PahariEiJ_G0025807] and Sptlc2 [MGP_PahariEiJ_G0029752]
   Evidence: PMID 17023427, 9363775, 17331073, 11242114, 10722674, 12704216, 1317856

2. HMR_0741, EC 1.1.1.102
   3-dehydrosphinganine + H+ + NADPH => NADP+ + sphinganine  (cytosol)
   Genes: Kdsr [MGP_PahariEiJ_G0027723]
   Evidence: PMID 15328338, 1317856

3. HMR_0744, EC 2.7.1.91
   ATP + sphinganine => ADP + H+ + sphinganine-1-phosphate  (cytosol)
   Genes: Dbp [MGP_PahariEiJ_G0012963] or Sphk2 [MGP_PahariEiJ_G0012964] or Sphk1 [MGP_PahariEiJ_G0018575]
   Evidence: PMID 10947957, 10751414, 10802064, 11410609, 2061324

4. HMR_0746, EC 3.1.3.4
   H2O + sphinganine-1-phosphate => Pi + sphinganine  (cytosol)
   Genes: Plpp1 [MGP_PahariEiJ_G0015966] or Lpin2 [MGP_PahariEiJ_G0020842] or Lpin3 [MGP_PahariEiJ_G0026046] or Plpp3 [MGP_PahariEiJ_G0028563] or Lpin1 [MGP_PahariEiJ_G0029382] or Plpp2 [MGP_PahariEiJ_G0030939]
   Evidence: PMID 12411432, 12815058, 7575445

5. Sphingosine N-Acyltransferase (HMR_0750), EC 2.3.1.24
   sphinganine + acyl-CoA pool => CoA + dihydroceramide pool + H+  (cytosol)
   Genes: Cers3 [MGP_PahariEiJ_G0013070] or Cers5 [MGP_PahariEiJ_G0020281] or Cers4 [MGP_PahariEiJ_G0021263] or Cers6 [MGP_PahariEiJ_G0025067] or Cers2 [MGP_PahariEiJ_G0026785]
   Evidence: PMID 16793762, 16100120, 18165233, 1317856, 9655376

6. HMR_0715, EC 1.14.-.-
   dihydroceramide pool + H+ + NADPH + O2 => H2O + NADP+ + phytoceramide pool  (cytosol)
   Genes: LOC110322299 [MGP_PahariEiJ_G0028220] or Degs1 [MGP_PahariEiJ_G0028231] or Degs2 [MGP_PahariEiJ_G0029861]
   Evidence: PMID 15063729

7. HMR_0716, EC 3.5.1.23
   H2O + phytoceramide pool => phytosphingosine + fatty acid pool  (cytosol)
   Genes: Acer3 [MGP_PahariEiJ_G0013236] or Asah2 [MGP_PahariEiJ_G0014367] or Acer1 [MGP_PahariEiJ_G0020784] or Asah1 [MGP_PahariEiJ_G0021474] or Acer2 [MGP_PahariEiJ_G0028474]
   Evidence: PMID 11356846

8. Sphingosine Kinase 1 (SPHK11)
   ATP + phytosphingosine => ADP + H+ + Phytosphingosine-1-Phosphate  (cytosol)
   Genes: Sphk1 [MGP_PahariEiJ_G0018575]

9. Sphingosine-1-Phosphate Lyase 1 (Phytosphingosine-1-Phosphate, Cytosol) (PHSGPL11c)
   Phytosphingosine-1-Phosphate => ethanolamine-phosphate + 2-Hydroxyhexadecanal  (cytosol)

10. HMR_0748, EC 4.1.2.27
   ethanolamine-phosphate + hexadecanal => sphinganine-1-phosphate  (cytosol)
   Genes: Sgpl1 [MGP_PahariEiJ_G0030777]
   Evidence: PMID 8558101, 11018465, 2061324, 5432798

11. Ceramidase (HMR_0753), EC 3.5.1.23
   dihydroceramide pool + H2O <=> sphinganine + fatty acid pool  (cytosol)
   Genes: Acer3 [MGP_PahariEiJ_G0013236] or Asah2 [MGP_PahariEiJ_G0014367] or Acer1 [MGP_PahariEiJ_G0020784] or Asah1 [MGP_PahariEiJ_G0021474] or Acer2 [MGP_PahariEiJ_G0028474]
   Evidence: PMID 12133002, 4475632, 5810070

12. HMR_0754, EC 1.14.-.-
   dihydroceramide pool + H+ + NADPH + O2 => ceramide pool + 2 H2O + NADP+  (cytosol)
   Genes: LOC110322299 [MGP_PahariEiJ_G0028220] or Degs1 [MGP_PahariEiJ_G0028231] or Degs2 [MGP_PahariEiJ_G0029861]
   Evidence: PMID 11937514, 9188692, 16137923, 9312549, 9677340, 8449895, 10880336, 10722759

13. HMR_0736, EC 2.7.8.27
   ceramide pool + PC-LD pool => 1,2-diacylglycerol-LD-PC pool + SM pool  (cytosol)
   Genes: Sgms1 [MGP_PahariEiJ_G0014368] or Sgms2 [MGP_PahariEiJ_G0027089]
   Evidence: PMID 17449912, 14685263, 19233134, 4339164, 4817756, 17982138

14. Sphingomyelin Phosphodiesterase (HMR_0795), EC 3.1.4.12
   H2O + SM pool => ceramide pool + H+ + phosphocholine  (cytosol)
   Genes: Smpd1 [MGP_PahariEiJ_G0013444] or Smpd4 [MGP_PahariEiJ_G0016227] or Enpp7 [MGP_PahariEiJ_G0018615] or Smpd3 [MGP_PahariEiJ_G0023117] or Smpd2 [MGP_PahariEiJ_G0030686]
   Evidence: PMID 10823942, 12885774, 37279

15. Sphingosine N-Acyltransferase (HMR_0758), EC 2.3.1.24
   ceramide pool + CoA + H+ => sphingosine + acyl-CoA pool  (cytosol)
   Genes: Cers3 [MGP_PahariEiJ_G0013070] or Cers5 [MGP_PahariEiJ_G0020281] or Cers4 [MGP_PahariEiJ_G0021263] or Cers6 [MGP_PahariEiJ_G0025067] or Cers2 [MGP_PahariEiJ_G0026785]
   Evidence: PMID 17713573, 1317856, 9655376

16. HMR_0773, EC 2.7.1.91
   ATP + sphingosine => ADP + H+ + sphingosine-1-phosphate  (cytosol)
   Genes: Dbp [MGP_PahariEiJ_G0012963] or Sphk2 [MGP_PahariEiJ_G0012964] or Sphk1 [MGP_PahariEiJ_G0018575]
   Evidence: PMID 10947957, 10751414, 10802064, 11410609, 2061324

17. HMR_0775, EC 3.1.3.4
   H2O + sphingosine-1-phosphate => Pi + sphingosine  (cytosol)
   Genes: Plpp1 [MGP_PahariEiJ_G0015966] or Lpin2 [MGP_PahariEiJ_G0020842] or Lpin3 [MGP_PahariEiJ_G0026046] or Plpp3 [MGP_PahariEiJ_G0028563] or Lpin1 [MGP_PahariEiJ_G0029382] or Plpp2 [MGP_PahariEiJ_G0030939]
   Evidence: PMID 9705349

18. HMR_0779, EC 4.1.2.27
   sphingosine-1-phosphate => ethanolamine-phosphate + hexadecenal  (cytosol)
   Genes: Sgpl1 [MGP_PahariEiJ_G0030777]
   Evidence: PMID 18558101, 11018465, 2061324, 5432798

19. HMR_0781, EC 1.3.1.27
   H+ + hexadecenal + NADPH => hexadecanal + NADP+  (cytosol)

20. HMR_0760, EC 2.7.1.138
   ATP + ceramide pool => ADP + ceramide-1P pool + H+  (cytosol)
   Genes: Cerk [MGP_PahariEiJ_G0020142]
   Evidence: PMID 11956206

21. Phosphatidate Phosphatase (HMR_0767), EC 3.1.3.4
   ceramide-1P pool + H2O => ceramide pool + Pi  (cytosol)
   Genes: MGP_PahariEiJ_G0013760 or Plppr2 [MGP_PahariEiJ_G0014754] or Plpp1 [MGP_PahariEiJ_G0015966] or Lpin2 [MGP_PahariEiJ_G0020842] or Plpp5 [MGP_PahariEiJ_G0021396] or Lpin3 [MGP_PahariEiJ_G0026046] or Plppr4 [MGP_PahariEiJ_G0027023] or Plpp3 [MGP_PahariEiJ_G0028563] or Lpin1 [MGP_PahariEiJ_G0029382] or Plpp2 [MGP_PahariEiJ_G0030939] or Plppr3 [MGP_PahariEiJ_G0030959]
   Evidence: PMID 8403799

22. Ceramide Glucosyltransferase (HMR_0761), EC 2.4.1.80
   ceramide pool + UDP-glucose => glucosylceramide pool + H+ + UDP  (cytosol)
   Genes: Ugcg [MGP_PahariEiJ_G0028399]
   Evidence: PMID 10856719

23. HMR_0762, EC 3.2.1.45
   glucosylceramide pool + H2O => ceramide pool + glucose  (cytosol)
   Genes: Gba2 [MGP_PahariEiJ_G0024088] or Gba1 [MGP_PahariEiJ_G0026636]
   Evidence: PMID 12133002, 4475632, 5810070

24. Ceramide Diffusion (CRMte)
   ceramide pool [extracellular] <=> ceramide pool [cytosol]

25. HMR_8245
   H2O + SM pool => sphingosylphosphorylcholine + fatty acid pool  (cytosol)

26. HMR_8246, EC 3.1.4.12
   H2O + sphingosylphosphorylcholine => H+ + phosphocholine + sphingosine  (cytosol)
   Genes: Smpd1 [MGP_PahariEiJ_G0013444] or Smpd4 [MGP_PahariEiJ_G0016227] or Enpp7 [MGP_PahariEiJ_G0018615] or Smpd3 [MGP_PahariEiJ_G0023117] or Smpd2 [MGP_PahariEiJ_G0030686]

27. HMR_8219
   dihydroceramide pool + NADP+ => ceramide pool + H+ + NADPH  (cytosol)
   Genes: LOC110322299 [MGP_PahariEiJ_G0028220] or Degs1 [MGP_PahariEiJ_G0028231] or Degs2 [MGP_PahariEiJ_G0029861]

28. HMR_8220
   dihydroceramide pool + FAD => ceramide pool + FADH2  (cytosol)
   Genes: LOC110322299 [MGP_PahariEiJ_G0028220] or Degs1 [MGP_PahariEiJ_G0028231] or Degs2 [MGP_PahariEiJ_G0029861]

29. RE2675 (RE2675C)
   dihydroceramide pool + H+ + NADH + O2 => ceramide pool + 2 H2O + NAD+  (cytosol)
   Evidence: PMID 10722759, 10880336, 11937514, 8449895

30. Sphingolipid C-4 Hydroxylase (Des2) (DES21)
   dihydroceramide pool + H+ + NADPH + O2 => H2O + NADP+ + Phytoceramide  (cytosol)
   Genes: Degs2 [MGP_PahariEiJ_G0029861]

31. Ceramide Cholinephosphotransferase (HMR_0763), EC 2.7.8.3
   CDP-choline + ceramide pool <=> CMP + H+ + SM pool  (endoplasmic reticulum)
   Evidence: PMID 10856719, 13610834

32. Phosphatidate Phosphatase (HMR_0783), EC 3.1.3.4
   H2O + sphingosine-1-phosphate => Pi + sphingosine  (extracellular)
   Genes: Plpp1 [MGP_PahariEiJ_G0015966] or Plpp3 [MGP_PahariEiJ_G0028563] or Plpp2 [MGP_PahariEiJ_G0030939]
   Evidence: PMID 9705349

33. HMR_8147, EC 2.4.1.-
   glucosylceramide pool + UDP-galactose => H+ + LacCer pool + UDP  (Golgi apparatus)
   Genes: B3gnt3 [MGP_PahariEiJ_G0021666]

34. HMR_8148, EC 2.4.1.228
   LacCer pool + UDP-galactose => globotriaosylceramide + H+ + UDP  (Golgi apparatus)
   Genes: A4galt [MGP_PahariEiJ_G0020102]

35. HMR_8149, EC 2.4.1.79
   globotriaosylceramide + UDP-N-acetyl-D-galactosamine => globoside + H+ + UDP  (Golgi apparatus)
   Genes: B3galnt1 [MGP_PahariEiJ_G0026511]

36. HMR_8150, EC 2.4.1.-
   globoside + UDP-galactose => galactosylgloboside + H+ + UDP  (Golgi apparatus)
   Genes: B3galt5 [MGP_PahariEiJ_G0016708]

37. HMR_8151, EC 2.4.1.-
   galactosylgloboside + UDP-N-acetylglucosamine => glcnac-gal-globoside + H+ + UDP  (Golgi apparatus)
   Genes: B3gnt3 [MGP_PahariEiJ_G0021666]

38. HMR_8152, EC 2.4.1.-
   glcnac-gal-globoside + UDP-galactose => gal-glcnac-gal-globoside + H+ + UDP  (Golgi apparatus)
   Genes: B3gnt3 [MGP_PahariEiJ_G0021666]

39. HMR_8155, EC 2.4.99.4
   CMP-N-acetylneuraminate + galactosylgloboside => CMP + H+ + sialyl-galactosylgloboside  (Golgi apparatus)
   Genes: St3gal4 [MGP_PahariEiJ_G0014813] or St3gal1 [MGP_PahariEiJ_G0019858] or St3gal2 [MGP_PahariEiJ_G0023165]

40. HMR_8156, EC 2.4.99.-
   CMP-N-acetylneuraminate + sialyl-galactosylgloboside => CMP + H+ + sialyl(1,3)-sialyl(2,6)-galactosylgloboside  (Golgi apparatus)
   Genes: St6galnac2 [MGP_PahariEiJ_G0018582]

41. HMR_8159, EC 2.4.99.-
   CMP-N-acetylneuraminate + sialyl-galactosylgloboside => CMP + H+ + sialyl(2,3)-sialyl(2,6)-galactosylgloboside  (Golgi apparatus)
   Genes: St6galnac2 [MGP_PahariEiJ_G0018582]

42. HMR_8162, EC 2.4.99.8
   CMP-N-acetylneuraminate + sialyl-galactosylgloboside => CMP + disialylgalactosylgloboside + H+  (Golgi apparatus)
   Genes: St8sia1 [MGP_PahariEiJ_G0022800]

43. HMR_8221, EC 2.4.1.69
   galactosylgloboside + GDP-L-fucose => fucosyl-galactosylgloboside + GDP + H+  (Golgi apparatus)
   Genes: Fut1 [MGP_PahariEiJ_G0012955] or Fut2 [MGP_PahariEiJ_G0012959]

44. HMR_8194, EC 2.4.1.-
   globoside + N-acetylgalactosamine => beta-GalNAc-globoside + H2O  (Golgi apparatus)
   Genes: B3gnt3 [MGP_PahariEiJ_G0021666]

45. HMR_8198, EC 2.4.1.88
   globoside + UDP-N-acetyl-D-galactosamine => alpha-GalNAc-globoside + H+ + UDP  (Golgi apparatus)
   Genes: Gbgt1 [MGP_PahariEiJ_G0024808]

46. HMR_8249, EC 2.4.1.-
   globotriaosylceramide + UDP-galactose => galthcrm heparan sulfate + H+ + UDP  (Golgi apparatus)
   Genes: B3gnt3 [MGP_PahariEiJ_G0021666]

47. HMR_8250, EC 2.4.1.-
   galthcrm heparan sulfate + UDP-galactose => galgalthcrm heparan sulfate + H+ + UDP  (Golgi apparatus)
   Genes: B3gnt3 [MGP_PahariEiJ_G0021666]

48. HMR_8251, EC 2.4.1.-
   galgalthcrm heparan sulfate + UDP-galactose => galgalgalthcrm heparan sulfate + H+ + UDP  (Golgi apparatus)
   Genes: B3gnt3 [MGP_PahariEiJ_G0021666]

49. HMR_8165, EC 2.4.1.92
   LacCer pool + UDP-N-acetyl-D-galactosamine => GA2 + H+ + UDP  (Golgi apparatus)
   Genes: B4galnt1 [MGP_PahariEiJ_G0031203]

50. HMR_8166, EC 2.4.1.62
   GA2 + UDP-galactose => GA1 + H+ + UDP  (Golgi apparatus)
   Genes: MGP_PahariEiJ_G0020432

51. HMR_8167, EC 2.4.99.4
   CMP-N-acetylneuraminate + GA1 => CMP + GM1b + H+  (Golgi apparatus)
   Genes: St3gal4 [MGP_PahariEiJ_G0014813] or St3gal1 [MGP_PahariEiJ_G0019858] or St3gal2 [MGP_PahariEiJ_G0023165]

52. HMR_8168, EC 2.4.99.-, 2.4.99.7
   CMP-N-acetylneuraminate + GM1b => CMP + GD1alpha + H+  (Golgi apparatus)
   Genes: St6galnac4 [MGP_PahariEiJ_G0024897] or St6galnac5 [MGP_PahariEiJ_G0027198] or St6galnac3 [MGP_PahariEiJ_G0027199]

53. HMR_8169, EC 2.4.99.-
   CMP-N-acetylneuraminate + GD1alpha => CMP + GT1aalpha + H+  (Golgi apparatus)
   Genes: St6galnac2 [MGP_PahariEiJ_G0018582]

54. HMR_8170, EC 2.4.99.-
   CMP-N-acetylneuraminate + GT1aalpha => CMP + GQ1balpha + H+  (Golgi apparatus)
   Genes: St6galnac2 [MGP_PahariEiJ_G0018582]

55. HMR_8171, EC 2.4.99.-
   CMP-N-acetylneuraminate + GM1b => CMP + GD1c + H+  (Golgi apparatus)
   Genes: St8sia5 [MGP_PahariEiJ_G0019146]
   Evidence: PMID 9199191

56. HMR_8172, EC 2.4.99.-
   CMP-N-acetylneuraminate + GA2 => CMP + GM2alpha + H+  (Golgi apparatus)
   Genes: St6galnac2 [MGP_PahariEiJ_G0018582]

57. HMR_8173, EC 2.4.1.-
   GM2alpha + UDP-galactose => GM1alpha + H+ + UDP  (Golgi apparatus)
   Genes: B3gnt3 [MGP_PahariEiJ_G0021666]

58. HMR_8174, EC 2.4.99.-
   CMP-N-acetylneuraminate + GM1alpha => CMP + GD1beta + H+  (Golgi apparatus)
   Genes: St6galnac2 [MGP_PahariEiJ_G0018582]

59. HMR_8184, EC 2.4.99.9
   CMP-N-acetylneuraminate + LacCer pool => CMP + GM3 + H+  (Golgi apparatus)
   Genes: St3gal5 [MGP_PahariEiJ_G0022231]

60. HMR_8179
   CMP-N-acetylneuraminate + GM3 => CMP + GD3 + H+  (Golgi apparatus)
   Genes: St8sia1 [MGP_PahariEiJ_G0022800]

61. HMR_8180, EC 2.4.99.-
   CMP-N-acetylneuraminate + GD3 => CMP + GT3 + H+  (Golgi apparatus)
   Genes: St8sia5 [MGP_PahariEiJ_G0019146]
   Evidence: PMID 9199191

62. HMR_8192, EC 2.4.1.92
   GT3 + UDP-N-acetyl-D-galactosamine => GT2 + H+ + UDP  (Golgi apparatus)
   Genes: B4galnt1 [MGP_PahariEiJ_G0031203]

63. HMR_8187, EC 2.4.1.62
   GT2 + UDP-galactose => GT1c + H+ + UDP  (Golgi apparatus)
   Genes: MGP_PahariEiJ_G0020432

64. HMR_8176, EC 2.4.99.-
   CMP-N-acetylneuraminate + GT1c => CMP + GQ1c + H+  (Golgi apparatus)
   Genes: St6galnac2 [MGP_PahariEiJ_G0018582]

65. HMR_8177, EC 2.4.99.-
   CMP-N-acetylneuraminate + GQ1c => CMP + GP1c + H+  (Golgi apparatus)
   Genes: St8sia5 [MGP_PahariEiJ_G0019146]
   Evidence: PMID 1606358

66. HMR_8183, EC 2.4.99.-
   CMP-N-acetylneuraminate + GQ1c => CMP + GP1calpha + H+  (Golgi apparatus)
   Genes: St8sia5 [MGP_PahariEiJ_G0019146]

67. HMR_8228
   acetyl-CoA + GT3 => 9-O-acetylated-GT3 + CoA  (Golgi apparatus)
   Genes: Slc33a1 [MGP_PahariEiJ_G0026481]

68. HMR_8191, EC 2.4.1.92
   GD3 + UDP-N-acetyl-D-galactosamine => GD2 + H+ + UDP  (Golgi apparatus)
   Genes: B4galnt1 [MGP_PahariEiJ_G0031203]

69. HMR_8186, EC 2.4.1.62
   GD2 + UDP-galactose => GD1b + H+ + UDP  (Golgi apparatus)
   Genes: MGP_PahariEiJ_G0020432

70. HMR_8189, EC 2.4.99.4
   CMP-N-acetylneuraminate + GD1b => CMP + GT1b + H+  (Golgi apparatus)
   Genes: St3gal4 [MGP_PahariEiJ_G0014813] or St3gal1 [MGP_PahariEiJ_G0019858] or St3gal2 [MGP_PahariEiJ_G0023165]

71. HMR_8181, EC 2.4.99.-
   CMP-N-acetylneuraminate + GT1b => CMP + GQ1b + H+  (Golgi apparatus)
   Genes: St8sia5 [MGP_PahariEiJ_G0019146]
   Evidence: PMID 9199191

72. HMR_8226
   acetyl-CoA + GD3 => 9-O-acetylated-GD3 + CoA  (Golgi apparatus)
   Genes: Slc33a1 [MGP_PahariEiJ_G0026481]

73. HMR_8190, EC 2.4.1.92
   GM3 + UDP-N-acetyl-D-galactosamine => GM2 + H+ + UDP  (Golgi apparatus)
   Genes: B4galnt1 [MGP_PahariEiJ_G0031203]

74. HMR_8185, EC 2.4.1.62
   GM2 + UDP-galactose => GM1 + H+ + UDP  (Golgi apparatus)
   Genes: MGP_PahariEiJ_G0020432

75. HMR_8188, EC 2.4.99.4
   CMP-N-acetylneuraminate + GM1 => CMP + GD1a + H+  (Golgi apparatus)
   Genes: St3gal4 [MGP_PahariEiJ_G0014813] or St3gal1 [MGP_PahariEiJ_G0019858] or St3gal2 [MGP_PahariEiJ_G0023165]

76. HMR_8182, EC 2.4.99.-
   CMP-N-acetylneuraminate + GD1a => CMP + GT1a + H+  (Golgi apparatus)
   Genes: St8sia5 [MGP_PahariEiJ_G0019146]
   Evidence: PMID 9199191

77. HMR_8197
   beta-GalNAc-globoside + H+ + UDP => globoside + UDP-N-acetyl-D-galactosamine  (lysosome)

78. HMR_8201, EC 3.2.1.49
   alpha-GalNAc-globoside + H+ + UDP => globoside + UDP-N-acetyl-D-galactosamine  (lysosome)
   Genes: Naga [MGP_PahariEiJ_G0020082]

79. HMR_0786, EC 3.2.1.23
   H2O + LacCer pool => galactose + glucosylceramide pool  (lysosome)
   Genes: Glb1 [MGP_PahariEiJ_G0015635] and Tmppe [MGP_PahariEiJ_G0015636] and Glb1l [MGP_PahariEiJ_G0027527] and Lct [MGP_PahariEiJ_G0027781]

80. HMR_8206, EC 2.8.2.11
   D-galactosyl-N-acylsphingosine + PAPS => H+ + PAP + sulfatide galactocerebroside  (Golgi apparatus)
   Genes: Gal3st1 [MGP_PahariEiJ_G0016869]

81. HMR_8209
   H2O + sulfatide galactocerebroside => D-galactosyl-N-acylsphingosine + H+ + sulfate  (lysosome)
   Genes: Arsa [MGP_PahariEiJ_G0020178]

82. HMR_8210, EC 3.2.1.46
   D-galactosyl-N-acylsphingosine + H2O => ceramide pool + galactose  (lysosome)
   Genes: Galc [MGP_PahariEiJ_G0029765]

83. HMR_8211
   ceramide pool + H2O => sphingosine + fatty acid pool  (lysosome)
   Genes: Asah1 [MGP_PahariEiJ_G0021474]

84. HMR_8212, EC 2.8.2.11
   digalactosylceramide + PAPS => digalactosylceramidesulfate + H+ + PAP  (Golgi apparatus)
   Genes: Gal3st1 [MGP_PahariEiJ_G0016869]

85. HMR_8217, EC 3.2.1.22
   digalactosylceramide + H2O => D-galactosyl-N-acylsphingosine + galactose  (lysosome)
   Genes: Gla [MGP_PahariEiJ_G0031935]

86. HMR_8224
   acetyl-CoA + GD3 => 9-O-acetylated-GD3 + CoA  (cytosol)
   Genes: Slc33a1 [MGP_PahariEiJ_G0026481]

87. HMR_8227
   acetyl-CoA + GT3 => 9-O-acetylated-GT3 + CoA  (cytosol)
   Genes: Slc33a1 [MGP_PahariEiJ_G0026481]

88. HMR_8233, EC 3.1.3.-
   H2O + sphinganine-1-phosphate => Pi + sphinganine  (endoplasmic reticulum)
   Genes: Sgpp1 [MGP_PahariEiJ_G0029614]

89. HMR_8235, EC 3.1.3.-
   H2O + sphingosine-1-phosphate => Pi + sphingosine  (endoplasmic reticulum)
   Genes: Sgpp1 [MGP_PahariEiJ_G0029614]

90. HMR_8237, EC 4.1.2.27
   sphinganine-1-phosphate => ethanolamine-phosphate + hexadecanal  (endoplasmic reticulum)
   Genes: Sgpl1 [MGP_PahariEiJ_G0030777]

91. HMR_8238, EC 4.1.2.27
   H2O + sphingosine-1-phosphate => ethanolamine-phosphate + H+ + palmitate  (endoplasmic reticulum)
   Genes: Sgpl1 [MGP_PahariEiJ_G0030777]

92. HMR_8248, EC 2.4.1.80
   ceramide pool + UDP-glucose => glucosylceramide pool + H+ + UDP  (endoplasmic reticulum)
   Genes: Ugcg [MGP_PahariEiJ_G0028399]

93. HMR 0765 (HMR_0765), EC 2.4.1.-
   glucosylceramide pool + UDP-galactose => H+ + LacCer pool + UDP  (endoplasmic reticulum)
   Genes: B3gnt6 [MGP_PahariEiJ_G0013235] or B4galnt4 [MGP_PahariEiJ_G0013874] or Fut4 [MGP_PahariEiJ_G0014661] or Stt3a [MGP_PahariEiJ_G0014837] or Pigb [MGP_PahariEiJ_G0015291] or A4gnt [MGP_PahariEiJ_G0015434] or Stt3b [MGP_PahariEiJ_G0015647] or Alg1 [MGP_PahariEiJ_G0016133] or B3gnt5 [MGP_PahariEiJ_G0016271] or Poglut1 [MGP_PahariEiJ_G0016446] or B4galt4 [MGP_PahariEiJ_G0016449] or B3galt5 [MGP_PahariEiJ_G0016708] or B3gnt2 [MGP_PahariEiJ_G0016760] or B4galnt2 [MGP_PahariEiJ_G0018145] or Mgat5b [MGP_PahariEiJ_G0018589] or B3gntl1 [MGP_PahariEiJ_G0018695] or B4galt6 [MGP_PahariEiJ_G0018765] or B3galnt2 [MGP_PahariEiJ_G0019282] or B4galt7 [MGP_PahariEiJ_G0019636] or B3gnt8 [MGP_PahariEiJ_G0021227] or Pofut3 [MGP_PahariEiJ_G0021427] or Galnt7 [MGP_PahariEiJ_G0021534] or B3gnt3 [MGP_PahariEiJ_G0021666] or Galntl5 [MGP_PahariEiJ_G0021799] or B4galnt3 [MGP_PahariEiJ_G0022554] or Mgat4d [MGP_PahariEiJ_G0022873] or B3gnt9 [MGP_PahariEiJ_G0023066] or Fut9 [MGP_PahariEiJ_G0023981] or B4galt1 [MGP_PahariEiJ_G0024023] or B3gnt4 [MGP_PahariEiJ_G0024308] or B3glct [MGP_PahariEiJ_G0024622] or Fut7 [MGP_PahariEiJ_G0024731] or Glt6d1 [MGP_PahariEiJ_G0024756] or Gbgt1 [MGP_PahariEiJ_G0024808] or B3galt1 [MGP_PahariEiJ_G0025062] or B4galt5 [MGP_PahariEiJ_G0026147] or Gcnt7 [MGP_PahariEiJ_G0026180] or Uggt1 [MGP_PahariEiJ_G0027277] or B3gnt7 [MGP_PahariEiJ_G0027598] or B3galt2 [MGP_PahariEiJ_G0027910] or B4galt3 [MGP_PahariEiJ_G0028099] or Pigm [MGP_PahariEiJ_G0028132] or Pomgnt1 [MGP_PahariEiJ_G0028659] or B4galt2 [MGP_PahariEiJ_G0028695] or Pigv [MGP_PahariEiJ_G0028931] or Pofut4 [MGP_PahariEiJ_G0030010] or Glt8d1 [MGP_PahariEiJ_G0030079] or Uggt2 [MGP_PahariEiJ_G0030615] or Glt8d2 [MGP_PahariEiJ_G0031421] or Ogt [MGP_PahariEiJ_G0031829]
   Evidence: PMID 10856719

94. Beta-1, 4 N-Acetylgalactosaminyltransferase (GALGT1), EC 2.4.1.92
   UDP-N-acetyl-D-galactosamine + Galactosyl Glucosyl Ceramide => GA2 + H+ + UDP  (Golgi apparatus)
   Genes: B4galnt1 [MGP_PahariEiJ_G0031203]
   Evidence: PMID 1601877, 8702839

95. Beta-Galactosidase, Lysosomal (BGAL1l)
   H2O + Ganglioside Gm1 => galactose + GM2  (lysosome)
   Genes: Glb1 [MGP_PahariEiJ_G0015635] or Gm2a [MGP_PahariEiJ_G0017502] or Neu1 [MGP_PahariEiJ_G0020480] or Galns [MGP_PahariEiJ_G0023266] or Ctsa [MGP_PahariEiJ_G0026115] or Psap [MGP_PahariEiJ_G0030770]

96. Hexosaminidase A, Lysosomal (HEXA1l)
   GM2 + H2O => GM3 + N-acetylgalactosamine  (lysosome)
   Genes: Hexa [MGP_PahariEiJ_G0015170] and Hexb [MGP_PahariEiJ_G0015890] and Gm2a [MGP_PahariEiJ_G0017502]

97. Sialidase, Lysosomal (Neu1) (NEU11l)
   GM3 + H2O => N-acetylneuraminate + Galactosyl Glucosyl Ceramide  (lysosome)
   Genes: Glb1 [MGP_PahariEiJ_G0015635] and Neu1 [MGP_PahariEiJ_G0020480] and Galns [MGP_PahariEiJ_G0023266] and Ctsa [MGP_PahariEiJ_G0026115]

98. Beta-Galactosidase, Lysosomal (BGAL2l)
   H2O + GA1 => galactose + GA2  (lysosome)
   Genes: Glb1 [MGP_PahariEiJ_G0015635] or Gm2a [MGP_PahariEiJ_G0017502] or Neu1 [MGP_PahariEiJ_G0020480] or Galns [MGP_PahariEiJ_G0023266] or Ctsa [MGP_PahariEiJ_G0026115] or Psap [MGP_PahariEiJ_G0030770]

99. Hexosaminidase A;Lysosomal Or Hexosaminidase B;Lysosomal (HEXAHBl)
   H2O + GA2 => N-acetylgalactosamine + Galactosyl Glucosyl Ceramide  (lysosome)
   Genes: (Hexa [MGP_PahariEiJ_G0015170] and Hexb [MGP_PahariEiJ_G0015890] and Gm2a [MGP_PahariEiJ_G0017502]) or (Hexb [MGP_PahariEiJ_G0015890] and Gm2a [MGP_PahariEiJ_G0017502])

100. Beta-Galactosidase, Lysosomal (BGAL3l)
   H2O + GD1b => galactose + GD2  (lysosome)
   Genes: Glb1 [MGP_PahariEiJ_G0015635]

101. Hexosaminidase A, Lysosomal (HEXA2l)
   H2O + GD2 => N-acetylgalactosamine + GD3  (lysosome)
   Genes: Hexa [MGP_PahariEiJ_G0015170] and Hexb [MGP_PahariEiJ_G0015890]

102. Beta-Galactosidase Lysosomal (BGAL4l)
   H2O + GM1alpha => galactose + GM2alpha  (lysosome)
   Genes: Glb1 [MGP_PahariEiJ_G0015635]

103. Alpha-Galactosidase, Lysosomal (GLA2l)
   globotriaosylceramide + H2O => galactose + Galactosyl Glucosyl Ceramide  (lysosome)
   Genes: Psap [MGP_PahariEiJ_G0030770] and Gla [MGP_PahariEiJ_G0031935]

104. Sialidase, Cytosol (Neu2) (NEU21)
   GD1a + H2O => N-acetylneuraminate + Ganglioside Gm1  (cytosol)
   Genes: Neu2 [MGP_PahariEiJ_G0027620]

105. Sialidase, Cytosol (Neu2) (NEU24)
   H2O + Ganglioside Gm1 => GA1 + N-acetylneuraminate  (cytosol)
   Genes: Neu2 [MGP_PahariEiJ_G0027620]

106. Sialidase, Cytosol (Neu2) (NEU22)
   GD1b + H2O => N-acetylneuraminate + Ganglioside Gm1  (cytosol)
   Genes: Neu2 [MGP_PahariEiJ_G0027620]

107. Sialidase, Plasma Membrane (Neu3) (NEU310e)
   GD1c + H2O => N-acetylneuraminate + GM1b  (extracellular)

108. Sialidase, Plasma Membrane (Neu3) (NEU39e)
   H2O + GM1b => N-acetylneuraminate + GA1  (extracellular)
   Genes: Neu3 [MGP_PahariEiJ_G0013256]

109. Sialidase, Plasma Membrane (Neu3) (NEU32e)
   H2O + GD1a => N-acetylneuraminate + Ganglioside Gm1  (extracellular)
   Genes: Neu3 [MGP_PahariEiJ_G0013256]

110. Sialidase, Plasma Membrane (Neu3) (NEU36e)
   GQ1b + H2O => N-acetylneuraminate + GT1b  (extracellular)
   Genes: Neu3 [MGP_PahariEiJ_G0013256]

111. Sialidase, Plasma Membrane (Neu3) (NEU34e)
   H2O + GT1b => N-acetylneuraminate + GD1b  (extracellular)
   Genes: Neu3 [MGP_PahariEiJ_G0013256]

112. Sialidase, Plasma Membrane (Neu3) (NEU33e)
   H2O + GD1b => N-acetylneuraminate + Ganglioside Gm1  (extracellular)
   Genes: Neu3 [MGP_PahariEiJ_G0013256]

113. Sialidase, Plasma Membrane (Neu3) (NEU37e)
   H2O + GD2 => GM2 + N-acetylneuraminate  (extracellular)
   Genes: Neu3 [MGP_PahariEiJ_G0013256]

114. Hexosaminidase A, Plasma Membrane (HEXA3e)
   H2O + GM2 => N-acetylgalactosamine + GM3  (extracellular)
   Genes: Hexa [MGP_PahariEiJ_G0015170] and Hexb [MGP_PahariEiJ_G0015890] and Gm2a [MGP_PahariEiJ_G0017502]

115. Sialidase, Plasma Membrane (Neu3) (NEU31e)
   H2O + GM3 => N-acetylneuraminate + Galactosyl Glucosyl Ceramide  (extracellular)
   Genes: Neu3 [MGP_PahariEiJ_G0013256]

116. Beta-Galactosidase, Plasma Membrane (BGAL1e)
   H2O + Galactosyl Glucosyl Ceramide => galactose + glucosylceramide pool  (extracellular)
   Genes: Glb1 [MGP_PahariEiJ_G0015635]

117. HMR_0766, EC 3.2.1.23
   galactose + glucosylceramide pool => H2O + LacCer pool  (extracellular)
   Genes: Glb1 [MGP_PahariEiJ_G0015635] or Glb1l [MGP_PahariEiJ_G0027527] or Lct [MGP_PahariEiJ_G0027781]
   Evidence: PMID 12133002, 4475632, 5810070

118. Beta-Glucosidase, Plasma Membrane (Gba2) (GBA2e)
   glucosylceramide pool + H2O => glucose + ceramide pool  (extracellular)
   Genes: Gba2 [MGP_PahariEiJ_G0024088]

119. Sphingomyelin Synthase 2 (SMS21e)
   PC-LD pool + ceramide pool => SM pool + 1,2-diacylglycerol-LD-PC pool  (extracellular)
   Genes: Sgms2 [MGP_PahariEiJ_G0027089]

120. Alpha-N-Acetylneuraminate Alpha-2, 8-Sialyltransferase (ST8SIA13e)
   GM3 + CMP-N-acetylneuraminate => CMP + H+ + GD3  (extracellular)
   Genes: MGP_PahariEiJ_G0027708

121. Sialidase, Plasma Membrane (Neu3) (NEU35e)
   H2O + GD3 => N-acetylneuraminate + GM3  (extracellular)
   Genes: Neu3 [MGP_PahariEiJ_G0013256]

122. Sialidase, Nucleus (Neu3 Or Neu1) (NEU38n)
   H2O + GD1a => N-acetylneuraminate + Ganglioside Gm1  (nucleus)
   Genes: Neu3 [MGP_PahariEiJ_G0013256] or Neu1 [MGP_PahariEiJ_G0020480]

123. Sphingosine Kinase 2 (SPHK21n)
   ATP + sphingosine => ADP + H+ + sphingosine-1-phosphate  (nucleus)
   Genes: Sphk2 [MGP_PahariEiJ_G0012964]

124. Sphingosine Kinase 2 (SPHK22n)
   ATP + sphinganine => ADP + H+ + sphinganine-1-phosphate  (nucleus)
   Genes: Sphk2 [MGP_PahariEiJ_G0012964]

125. HMR_0733, EC 3.5.1.23
   ceramide pool + CoA + H+ => sphingosine + acyl-CoA pool  (Golgi apparatus)
   Genes: Asah2 [MGP_PahariEiJ_G0014367] or Acer1 [MGP_PahariEiJ_G0020784] or Asah1 [MGP_PahariEiJ_G0021474] or Acer2 [MGP_PahariEiJ_G0028474]
   Evidence: PMID 16940153

126. HMR_0735, EC 2.7.8.27
   ceramide pool + PC-LD pool => SM pool + 1,2-diacylglycerol-LD-PC pool  (Golgi apparatus)
   Genes: Sgms1 [MGP_PahariEiJ_G0014368] or Sgms2 [MGP_PahariEiJ_G0027089]
   Evidence: PMID 17449912, 14976195, 14685263, 4339164, 4817756

127. HMR_8242, EC 3.1.4.12
   H2O + SM pool => ceramide pool + H+ + phosphocholine  (Golgi apparatus)
   Genes: Smpd3 [MGP_PahariEiJ_G0023117]

128. Sphingomyelin Synthase (SMSn)
   ceramide pool + PC-LD pool => SM pool + 1,2-diacylglycerol-LD-PC pool  (nucleus)

129. Neutral Sphingomyelinase (SPMD3n)
   H2O + SM pool => H+ + ceramide pool + phosphocholine  (nucleus)
   Genes: Smpd3 [MGP_PahariEiJ_G0023117]